N-acetylneuraminate degradation in Xenorhabdus koppenhoeferi

Class: Amino-sugar metabolism. Proteins placed by automatic annotation (unreviewed entries).

Sub-pathway: D-fructose 6-phosphate from N-acetylneuraminate
Step 5 of 5: glucosamine-6-phosphate deaminase (EC 3.5.99.6). Genes: nagB (SAMN05421784_11634, A0A1I7HTQ1)
  alpha-D-glucosamine 6-phosphate + H2O = beta-D-fructose 6-phosphate + NH4(+) [RHEA:12172]
